UDP-α-D-galacturonate biosynthesis II (from D-galacturonate)

Organism: Anacardium occidentale
Source: CashewCyc enzyme list, placed on PMN pathways by enzyme name (computationally predicted pathway/genome database)

Identifier: PWY-4
Synonyms: UDP-D-galacturonate biosynthesis (salvage pathway)
Pathway class: UDP-sugar Biosynthesis
Linked pathways: UDP-α-D-galacturonate -> homogalacturonan biosynthesis
Evidence in the reference record: experimental
References: PMID 14479162, 13752745, 14479161

Summary (from the reference record of this pathway):
General Information: Galacturonate (GalA) is a major sugar residue of plant pectic polysaccharides and a minor component of some plant arabinogalactan proteins (Darvill et al., 1980; Yates et al., 1996). GalA is also found in various cell-surface polysaccharides of different Gram negative bacteria (for review see [PMID 15563616]). The existence of GalA is not restricted to Gram-negative bacteria being present in the capsular polysaccharide of the Gram-positive human pathogen type-I Streptococcus pneumoniae, as well as in certain polysaccharides of the Cyanobacterium spp.. The synthesis of GalA-containing polymers requires UDP-α-D-galacturonate (UDP-GalA). The formation of UDP-D-GalA occurs via two routes: a) a salvage pathway leading to the formation of UDP-D-GalA from free galacturonate (this pathway), and b) a de novo synthesis route involving the epimerisation of UDP-D-glucuronate by a UDP-D-glucuronate 4-epimerase (UDP-α-D-galacturonate biosynthesis I (from UDP-D-glucuronate)). In plants, the primary role of the sugar salvage pathways is presumed to be in the recycling of sugars derived from the turnover of macromolecules such as polysaccharides, galactolipids and proteoglycans, which have sugar components. Key Notes on the Enzymes: The galacturonokinase and UDP-D-galacturonate pyrophosphorylase activities characterizing this pathway have been found in plants from extracts of Phaseolus aureus; unfortunately, further enzymatic characterization is not available at this time.

Reaction steps:
1. aldehydo-D-galacturonate <=> D-galactopyranuronate (RXN-14753; spontaneous)
2. D-galactopyranuronate + ATP => H+ + α-D-galacturonate 1-phosphate + ADP (EC 2.7.1.44; GALACTURONOKINASE-RXN)
   enzyme: D-galacturonokinase, encoded by Anaoc.0019s0817, Anaoc.0019s0816, Anaoc.0932s0001
3. H+ + α-D-galacturonate 1-phosphate + UTP => UDP-α-D-galacturonate + diphosphate (RXN-3)
   no enzyme is linked to this step in the database

Genes (3): Anaoc.0019s0817, Anaoc.0019s0816, Anaoc.0932s0001
